Energy Metabolism in Celeribacter neptunius DSM 26471
Subsystem of EMBL GEMs Celeribacter neptunius DSM 26471, a genome-scale metabolic model of Celeribacter neptunius DSM 26471. It holds 6 reactions and 10 genes.
The model file names no subsystems; reactions are grouped by the subsystem or pathway that their identifiers have in BiGG, VMH, KEGG or MetaCyc, so a group may be only a fragment of its pathway.

1. Quinon:iron(III) oxidoreductase
   2 Fe3+ [extracellular space] + Ubiquinol [cytosol] => 2 Fe2+ [extracellular space] + 2 H+ [extracellular space] + Ubiquinone [cytosol]

2. Flavodoxin : nadp reductase
   2 Flavodoxin reduced + H+ + NADH + 2 NADP+ <=> 2 Flavodoxin semi oxidized + NAD+ + 2 NADPH  (cytosol)

3. NADH dehydrogenase
   3 H+ [cytosol] + NADH [cytosol] + Ubiquinone [cytosol] => NAD+ [cytosol] + 2 H+ [extracellular space] + Ubiquinol [cytosol]
   Genes: WP_090059304.1 or WP_090059306.1 or WP_090059307.1 or WP_090060078.1 or WP_090060079.1

4. Cytochrome b Cytochrome c electron transfer
   Ferrocytochrome c C42H53FeN8O6S2 + Ferricytochrome c <=> Ferricytochrome b + Ferrocytochrome C  (cytosol)
   Genes: WP_090061460.1

5. Cytochrome b Menaquinone oxidoreductase
   Menaquinol 8 [cytosol] + 2 Ferricytochrome b [cytosol] => Menaquinone 8 [cytosol] + 2 H+ [periplasm] + 2 Ferrocytochrome c C42H53FeN8O6S2 [cytosol]
   Genes: WP_090058230.1

6. Hydrogenase (menaquinone8: 2 protons)
   2 H+ [cytosol] + H2 [cytosol] + Menaquinone 8 [cytosol] => Menaquinol 8 [cytosol] + 2 H+ [extracellular space]
   Genes: WP_090059405.1 and WP_090059407.1 and WP_090060096.1